# Limonene and pinene degradation - Sinomonas cyclohexanicum
KEGG pathway ccyc00903
Organism: Sinomonas cyclohexanicum (Prokaryotes > Bacteria > Actinomycetota > Sinomonas)
Derived from the reference map by orthology, which does not show that the pathway is active here.
Class: Metabolism > Metabolism of terpenoids and polyketides

Reactions
* Perillyl aldehyde => Perillic acid. Perillyl aldehyde + H2O + NAD+ <=> Perillic acid + NADH + H+ (R06366, EC 1.2.1.3). Catalysed by aldehyde dehydrogenase (NAD+): SCMU_01780, SCMU_38980.
